Organism: Flavobacterium swingsii. Proteins placed by automatic annotation (unreviewed entries).

Sub-pathway: glutaryl-CoA from L-lysine
Step 6 of 6: dihydrolipoyllysine-residue succinyltransferase (EC 2.3.1.61). Genes: SAMN05660845_1587 (A0A1I0Y9C9)
  N(6)-[(R)-dihydrolipoyl]-L-lysyl-[protein] + succinyl-CoA = N(6)-[(R)-S(8)-succinyldihydrolipoyl]-L-lysyl-[protein] + CoA [RHEA:15213]

Pathway: L-lysine degradation via saccharopine pathway (amino-acid degradation) in Flavobacterium swingsii.
